Organism: Alpinimonas psychrophila. Proteins placed by automatic annotation (unreviewed entries).

Sub-pathway: L-threonine from L-aspartate
Step 1 of 5: aspartate kinase (EC 2.7.2.4). Genes: FB555_001858 (A0A7W3PPQ3)
  L-aspartate + ATP = 4-phospho-L-aspartate + ADP [RHEA:23776]
Step 2 of 5: aspartate-semialdehyde dehydrogenase (EC 1.2.1.11). Genes: asd (FB555_001859, A0A7W3PPZ1)
  L-aspartate 4-semialdehyde + phosphate + NADP(+) = 4-phospho-L-aspartate + NADPH + H(+) [RHEA:24284]
Step 3 of 5: homoserine dehydrogenase (EC 1.1.1.3). Genes: FB555_001382 (A0A7W3PNW5)
  L-homoserine + NAD(+) = L-aspartate 4-semialdehyde + NADH + H(+) [RHEA:15757]
  L-homoserine + NADP(+) = L-aspartate 4-semialdehyde + NADPH + H(+) [RHEA:15761]
Step 4 of 5: homoserine kinase (EC 2.7.1.39). Genes: thrB (FB555_001384, A0A7W3JU43)
  L-homoserine + ATP = O-phospho-L-homoserine + ADP + H(+) [RHEA:13985]
Step 5 of 5: threonine synthase (EC 4.2.3.1). Genes: FB555_001383 (A0A7W3JUA2)
  O-phospho-L-homoserine + H2O = L-threonine + phosphate [RHEA:10840]

Pathway: L-threonine biosynthesis (amino-acid biosynthesis) in Alpinimonas psychrophila.
